One subsystem of Lactobacillus sunkii strain CG_D (Tjmoutinho/Lactobacillus), a genome-scale metabolic model of Lentilactobacillus sunkii: 13 reactions and 5 genes.
The model file names no subsystems; reactions are grouped by the subsystem or pathway that their identifiers have in BiGG, VMH, KEGG or MetaCyc, so a group may be only a fragment of its pathway.

1. (S)-3-Hydroxyhexadecanoyl-CoA:NAD+ oxidoreductase, EC 1.1.1.211, 1.1.1.35
   NAD + (S)-3-Hydroxyhexadecanoyl-CoA <-> NADH + H+ + 3-Oxopalmitoyl-CoA  (cytosol)
   Genes: (481719_._3_._peg_._116 or 481719_._3_._peg_._161 or 481719_._3_._peg_._58 or 481719_._3_._peg_._703) or (481719_._3_._peg_._116 or 481719_._3_._peg_._161 or 481719_._3_._peg_._58 or 481719_._3_._peg_._703)

2. myristoyl-CoA:acetylCoA C-myristoyltransferase, EC 2.3.1.155, 2.3.1.16
   Acetyl-CoA + Myristoyl-CoA <-> CoA + 3-Oxopalmitoyl-CoA  (cytosol)
   Genes: 481719_._3_._peg_._848

3. Hexanoyl-CoA:acetyl-CoA C-acyltransferase, EC 2.3.1.16
   Acetyl-CoA + Hexanoyl-CoA <-> CoA + 3-Oxooctanoyl-CoA  (cytosol)
   Genes: 481719_._3_._peg_._848

4. (S)-Hydroxyoctanoyl-CoA:NAD+ oxidoreductase, EC 1.1.1.211, 1.1.1.35
   NAD + (S)-Hydroxyoctanoyl-CoA <-> NADH + H+ + 3-Oxooctanoyl-CoA  (cytosol)
   Genes: (481719_._3_._peg_._116 or 481719_._3_._peg_._161 or 481719_._3_._peg_._58 or 481719_._3_._peg_._703) or (481719_._3_._peg_._116 or 481719_._3_._peg_._161 or 481719_._3_._peg_._58 or 481719_._3_._peg_._703)

5. (S)-3-Hydroxytetradecanoyl-CoA:NAD+ oxidoreductase, EC 1.1.1.211, 1.1.1.35
   NAD + (S)-3-Hydroxytetradecanoyl-CoA <-> NADH + H+ + 3-Oxotetradecanoyl-CoA  (cytosol)
   Genes: (481719_._3_._peg_._116 or 481719_._3_._peg_._161 or 481719_._3_._peg_._58 or 481719_._3_._peg_._703) or (481719_._3_._peg_._116 or 481719_._3_._peg_._161 or 481719_._3_._peg_._58 or 481719_._3_._peg_._703)

6. Lauroyl-CoA:acetyl-CoA C-acyltransferase, EC 2.3.1.16
   Acetyl-CoA + Lauroyl-CoA <-> CoA + 3-Oxotetradecanoyl-CoA  (cytosol)
   Genes: 481719_._3_._peg_._848

7. (S)-Hydroxydecanoyl-CoA:NAD+ oxidoreductase, EC 1.1.1.211, 1.1.1.35
   NAD + (S)-Hydroxydecanoyl-CoA <-> NADH + H+ + 3-Oxodecanoyl-CoA  (cytosol)
   Genes: (481719_._3_._peg_._116 or 481719_._3_._peg_._161 or 481719_._3_._peg_._58 or 481719_._3_._peg_._703) or (481719_._3_._peg_._116 or 481719_._3_._peg_._161 or 481719_._3_._peg_._58 or 481719_._3_._peg_._703)

8. Octanoyl-CoA:acetyl-CoA C-acyltransferase, EC 2.3.1.16
   Acetyl-CoA + Octanoyl-CoA <-> CoA + 3-Oxodecanoyl-CoA  (cytosol)
   Genes: 481719_._3_._peg_._848

9. Decanoyl-CoA:acetyl-CoA C-acyltransferase, EC 2.3.1.16
   Acetyl-CoA + Decanoyl-CoA <-> CoA + 3-Oxododecanoyl-CoA  (cytosol)
   Genes: 481719_._3_._peg_._848

10. (S)-3-Hydroxydodecanoyl-CoA:NAD+ oxidoreductase, EC 1.1.1.211, 1.1.1.35
   NAD + (S)-3-Hydroxydodecanoyl-CoA <-> NADH + H+ + 3-Oxododecanoyl-CoA  (cytosol)
   Genes: (481719_._3_._peg_._116 or 481719_._3_._peg_._161 or 481719_._3_._peg_._58 or 481719_._3_._peg_._703) or (481719_._3_._peg_._116 or 481719_._3_._peg_._161 or 481719_._3_._peg_._58 or 481719_._3_._peg_._703)

11. (3S)-3-Hydroxyacyl-CoA:NAD+ oxidoreductase, EC 1.1.1.-, 1.1.1.211, 1.1.1.35
   NAD + (S)-3-Hydroxyacyl-CoA <-> NADH + H+ + 3-Oxoacyl-CoA  (cytosol)
   Genes: 481719_._3_._peg_._116 or 481719_._3_._peg_._161 or 481719_._3_._peg_._58 or 481719_._3_._peg_._703

12. (S)-Hydroxyhexanoyl-CoA:NAD+ oxidoreductase, EC 1.1.1.211, 1.1.1.35
   NAD + (S)-Hydroxyhexanoyl-CoA <-> NADH + H+ + 3-Oxohexanoyl-CoA  (cytosol)
   Genes: (481719_._3_._peg_._116 or 481719_._3_._peg_._161 or 481719_._3_._peg_._58 or 481719_._3_._peg_._703) or (481719_._3_._peg_._116 or 481719_._3_._peg_._161 or 481719_._3_._peg_._58 or 481719_._3_._peg_._703)

13. butanoyl-CoA:acetyl-CoA C-butanoyltransferase, EC 2.3.1.16, 2.3.1.9
   Acetyl-CoA + Butyryl-CoA <-> CoA + 3-Oxohexanoyl-CoA  (cytosol)
   Genes: 481719_._3_._peg_._848 or 481719_._3_._peg_._848

Genes: 481719_._3_._peg_._116, 481719_._3_._peg_._161, 481719_._3_._peg_._58, 481719_._3_._peg_._703, 481719_._3_._peg_._848

Subsystem: Fatty acid elongation